Organism: Jiella pelagia HL-NP1, genome GCF_026898155.1 (Alphaproteobacteria); 8 of 12 orthologous groups of one pathway present.

- ArgA, N-acetylglutamate synthase (COG1246; EC 2.3.1.1): OH818_RS20980 (WP_268880362.1, 92 aa)
- ArgC, N-acetyl-gamma-glutamylphosphate reductase (COG0002; EC 1.2.1.38): OH818_RS26300 (WP_268881160.1, 351 aa)
- ArgD, Acetylornithine aminotransferase (COG4992; EC 2.6.1.11;EC 2.6.1.17): OH818_RS15170 (WP_268879435.1, 404 aa)
- ArgE, Acetylornithine deacetylase (COG0624; EC 3.5.1.16): OH818_RS05905 (WP_268882170.1, 436 aa), OH818_RS06545 (WP_268882283.1, 395 aa), OH818_RS07280 (WP_268882391.1, 456 aa), OH818_RS14665 (WP_268879353.1, 446 aa), OH818_RS17590 (WP_268879809.1, 337 aa), OH818_RS19920 (WP_268880187.1, 435 aa), OH818_RS24805 (WP_268880907.1, 379 aa), OH818_RS26175 (WP_268881137.1, 467 aa), OH818_RS27535 (WP_268881353.1, 428 aa)
- CarA, Carbamoylphosphate synthase small subunit (COG0505; EC 6.3.5.5): OH818_RS27260 (WP_268881309.1, 395 aa)
- ArgF, Ornithine carbamoyltransferase (COG0078; EC 2.1.3.3): OH818_RS15175 (WP_268879436.1, 314 aa)
- ArgG, Argininosuccinate synthase (COG0137; EC 6.3.4.5): OH818_RS16235 (WP_268879593.1, 406 aa)
- ArgH, Argininosuccinate lyase (COG0165; EC 4.3.2.1): OH818_RS05345 (WP_268882086.1, 467 aa)
Not found in this genome: ArgJ (COG1364), ArgB (COG0548), ArgD (COG0160), CarB (COG0458)

Pathway or system: Arginine biosynthesis.
